Organism: Xenorhabdus kozodoii. Proteins placed by automatic annotation (unreviewed entries).

Sub-pathway: 1,4-dihydroxy-2-naphthoate from chorismate
Step 2 of 7: 2-succinyl-5-enolpyruvyl-6-hydroxy-3-cyclohexene-1-carboxylic-acid synthase (EC 2.2.1.9). Genes: menD (Xkoz_00089, A0A2D0LHH4)
  isochorismate + 2-oxoglutarate + H(+) = 5-enolpyruvoyl-6-hydroxy-2-succinyl-cyclohex-3-ene-1-carboxylate + CO2 [RHEA:25593]
Step 3 of 7: 2-succinyl-6-hydroxy-2,4-cyclohexadiene-1-carboxylate synthase (EC 4.2.99.20). Genes: menH (Xkoz_00090, A0A2D0LHG4)
  5-enolpyruvoyl-6-hydroxy-2-succinyl-cyclohex-3-ene-1-carboxylate = (1R,6R)-6-hydroxy-2-succinyl-cyclohexa-2,4-diene-1-carboxylate + pyruvate [RHEA:25597]
Step 4 of 7: o-succinylbenzoate synthase (EC 4.2.1.113). Genes: menC (Xkoz_00092, A0A2D0LHJ3)
  (1R,6R)-6-hydroxy-2-succinyl-cyclohexa-2,4-diene-1-carboxylate = 2-succinylbenzoate + H2O [RHEA:10196]
Step 6 of 7: 1,4-dihydroxy-2-naphthoyl-CoA synthase (EC 4.1.3.36). Genes: menB (Xkoz_00091, A0A2D0LHE8)
  2-succinylbenzoyl-CoA + H(+) = 1,4-dihydroxy-2-naphthoyl-CoA + H2O [RHEA:26562]

Pathway: 1,4-dihydroxy-2-naphthoate biosynthesis (quinol/quinone metabolism) in Xenorhabdus kozodoii.
